Organism: Jiella pacifica. Proteins placed by automatic annotation (unreviewed entries).

Sub-pathway: biuret from cyanurate
Step 1 of 1: cyanuric acid amidohydrolase (EC 3.5.2.15). Genes: GTK09_24605 (A0A6N9TD53)
  cyanurate + H2O = 1-carboxybiuret + H(+) [RHEA:70363]

Pathway: atrazine degradation (xenobiotic degradation) in Jiella pacifica.
